Trehalose biosynthesis in Komagataeibacter xylinus

Class: Glycan biosynthesis. Proteins placed by automatic annotation (unreviewed entries).

Member: trehalose-phosphatase (EC 3.1.3.12). Genes: otsB (CFR75_10100, A0A318PKN0)
  alpha,alpha-trehalose 6-phosphate + H2O = alpha,alpha-trehalose + phosphate [RHEA:23420]
Other members. Genes: treZ (CFR75_12745, A0A318PFW5)
